MapMan bin: Protein translocation > peroxisome > importomer translocation system > receptor polyubiquitination system > component Pex2
Species: Quercus lobata
Database: MapMan bin assignment (PLAZA 5.0)
Identifier: 23.4.1.4.1
Parent bin: Protein translocation > peroxisome > importomer translocation system > receptor polyubiquitination system

Genes assigned to this bin (1):
- TED3 (Pex2/Pex12 N-terminal domain-containing protein / zinc finger (C3HC4-type RING finger) family protein)
